Organism: Pan troglodytes

Receptors in cell-cell communication lists:
- CFTR (Cystic fibrosis transmembrane conductance regulator): listed by ConnectomeDB2025; inferred from the human pair; PMID 19847291
- HTR1B (5-hydroxytryptamine receptor 1B): listed by ConnectomeDB2025; inferred from the human pair; PMID 19211900
- HTR1D: listed by ConnectomeDB2025; inferred from the human pair; PMID 19211900
- HTR4: listed by ConnectomeDB2025; inferred from the human pair; PMID 19211900

Ligand: S100A10